Pathway: Degradation of flavonoids - Lelliottia amnigena
KEGG pathway laz00946
Organism: Lelliottia amnigena (Prokaryotes > Bacteria > Enterobacteria > Lelliottia)
Derived from the reference map by orthology, which does not show that the pathway is active here.
Class: Metabolism > Biosynthesis of other secondary metabolites

Flavonoids are polyphenolic compounds with the C6-C3-C6 skeleton structure. Natural flavonoids, including their O-glycoside and C-glycoside forms, are synthesized as plant secondary metabolites and thus ubiquitously found in foods of plant origin. Because of the potential health benefits of dietary flavonoids, there has been much interest in characterizing the involvement of gut microbiome and identifying key metabolites and their interactions. For example, equol metabolized from soy products is known to have estrogenic activity.

Reactions
Daidzin => Daidzein. Daidzin + H2O <=> Daidzein + beta-D-Glucose (R13051, EC 3.2.1.21). Catalysed by beta-glucosidase: A8A57_14215.
Genistin => Genistein. Genistin + H2O <=> Genistein + beta-D-Glucose (R13052, EC 3.2.1.21). Catalysed by beta-glucosidase: A8A57_14215.
Isoquercitrin => Quercetin. Isoquercitrin + H2O <=> Quercetin + beta-D-Glucose (R13065, EC 3.2.1.21). Catalysed by beta-glucosidase: A8A57_14215.
Naringenin 7-O-beta-D-glucoside => Naringenin. Naringenin 7-O-beta-D-glucoside + H2O <=> Naringenin + beta-D-Glucose (R13081, EC 3.2.1.21). Catalysed by beta-glucosidase: A8A57_14215.
